GDP-L-fucose biosynthesis via de novo pathway in Puniceispirillum marinum (SeqCode)

Class: Nucleotide-sugar biosynthesis. Proteins placed by automatic annotation (unreviewed entries).

Sub-pathway: GDP-L-fucose from GDP-alpha-D-mannose
Step 2 of 2: GDP-L-fucose synthase (EC 1.1.1.271). Genes: fcl (SAR116_1960, D5BN10), fcl (SAR116_0989, D5BSI5)
  GDP-beta-L-fucose + NADP(+) = GDP-4-dehydro-alpha-D-rhamnose + NADPH + H(+) [RHEA:18885]
